Organism: Prunus mume
Source: PlantRegMap
Method: promoter motif matches that lie in conserved elements or pass the FunTFBS conservation filter

Targets with a functional binding site (FunTFBS) (9):
LOC103326952, LOC107881456, LOC103326958, LOC103342923, LOC103332660, LOC103326959, LOC103338861, LOC103328170, LOC103322064

Targets with a motif in a conserved element (50):
atpE, LOC103318623, LOC103318799, LOC103319787, LOC103320729, LOC103321095, LOC103321113, LOC103321777, LOC103321792, LOC103323718, LOC103324652, LOC103326847, LOC103327589, LOC103328171, LOC103328172, LOC103328245, LOC103328402, LOC103329772, LOC103330121, LOC103330174, LOC103332064, LOC103332711, LOC103332858, LOC103332967, LOC103333018,
LOC103333564, LOC103333694, LOC103334239, LOC103334348, LOC103334750, LOC103335076, LOC103335992, LOC103337394, LOC103338033, LOC103339145, LOC103339373, LOC103339593, LOC103340151, LOC103340316, LOC103340730, LOC103341415, LOC103341558, LOC103342227, LOC103342915, LOC103344121, LOC103344555, LOC107881173, psbF, psbJ, psbL

Regulon: LOC103334039 targets
